Organism: Veillonella criceti. Proteins placed by automatic annotation (unreviewed entries).

Member: tRNA (guanine(46)-N(7))-methyltransferase (EC 2.1.1.33). Genes: trmB (NCTC12020_00979, A0A380NK34)
  guanosine(46) in tRNA + S-adenosyl-L-methionine = N(7)-methylguanosine(46) in tRNA + S-adenosyl-L-homocysteine [RHEA:42708]

Pathway: N(7)-methylguanine-tRNA biosynthesis (trna modification) in Veillonella criceti.
